NAD biosynthesis in Thermoplasma acidophilum DSM 1728

Genome GCF_000195915.1 (Thermoplasmatota); 3 of 9 orthologous groups present.

- PncB, Nicotinate phosphoribosyltransferase (COG1488; EC 6.3.4.21): TA_RS05930 (WP_010901554.1, 392 aa)
  5-phospho-alpha-D-ribose 1-diphosphate + nicotinate + ATP + H2O = nicotinate beta-D-ribonucleotide + ADP + phosphate + diphosphate
- NadE, NAD+ synthase (COG0171; EC 6.3.1.5): TA_RS04640 (WP_241761803.1, 237 aa)
  deamido-NAD(+) + NH4(+) + ATP = AMP + diphosphate + NAD(+) + H(+)
- NadR, Nicotinamide mononucleotide adenylyltransferase (COG1056; EC 2.7.7.1): TA_RS03975 (WP_010901187.1, 180 aa)
  beta-nicotinamide D-ribonucleotide + ATP + H(+) = diphosphate + NAD(+)
Not found in this genome: NadB (COG0029), NadA (COG0379), NadC (COG0157), NadD (COG1057), PncC (COG1546), NadR3 (COG3172)
